A KEGG organism pathway
Organism: Flammeovirga pectinis (Prokaryotes > Bacteria > Bacteroidota > Flammeovirga)
Projected from a reference pathway through KEGG orthologs, so not all of it need apply to this organism.
Only part of this genome's gene assignments is listed here.

Reactions
  di-trans,poly-cis-Undecaprenyl diphosphate => di-trans,poly-cis-Undecaprenyl phosphate. di-trans,poly-cis-Undecaprenyl diphosphate + H2O <=> di-trans,poly-cis-Undecaprenyl phosphate + Orthophosphate (R05627, EC 3.6.1.27). Catalysed by undecaprenyl-diphosphatase: EI427_02010.

Name of this pathway: Teichoic acid biosynthesis - Flammeovirga pectinis
KEGG pathway fll00552
Class: Metabolism > Glycan biosynthesis and metabolism
